Riboflavin/FAD biosynthesis in Qingshengfaniella alkalisoli LN3S51

Genome GCF_007855645.1 (Alphaproteobacteria); 8 of 12 orthologous groups present.

- ribA, GTP cyclohydrolase II (COG0807; EC 3.5.4.25): FPZ52_RS01055 (WP_146362883.1, 358 aa), FPZ52_RS03620 (WP_146363797.1, 382 aa)
  GTP + 4 H2O = 2,5-diamino-6-hydroxy-4-(5-phosphoribosylamino)-pyrimidine + formate + 2 phosphate + 3 H(+)
- ArfB, 2-amino-5-formylamino-6-ribosylaminopyrimidin-4-one 5'-monophosphate deformylase (COG1402; EC 3.5.1.102): FPZ52_RS11490 (WP_146365772.1, 271 aa)
  2-amino-5-formylamino-6-(5-phospho-D-ribosylamino)pyrimidin-4(3H)-one + H2O = 2,5-diamino-6-(1-D-ribosylamino)pyrimidin-4(3H)-one 5'-phosphate + formate + H(+)
- RibD1, Diaminohydroxyphosphoribosylaminopyrimidine deaminase (COG0117; EC 3.5.4.26): FPZ52_RS03600 (WP_240804395.1, 364 aa)
  2,5-diamino-6-hydroxy-4-(5-phosphoribosylamino)-pyrimidine + H2O + H(+) = 5-amino-6-(5-phospho-D-ribosylamino)uracil + NH4(+)
- RibD2, 5-amino-6-(5-phosphoribosylamino)uracil reductase (COG1985; EC 1.1.1.193): FPZ52_RS03600 (WP_240804395.1, 364 aa)
  5-amino-6-(5-phospho-D-ribitylamino)uracil + NADP(+) = 5-amino-6-(5-phospho-D-ribosylamino)uracil + NADPH + H(+)
- RibB, 3,4-dihydroxy-2-butanone 4-phosphate synthase (COG0108; EC 4.1.99.12): FPZ52_RS03620 (WP_146363797.1, 382 aa)
  D-ribulose 5-phosphate = (2S)-2-hydroxy-3-oxobutyl phosphate + formate + H(+)
- RibE, 6,7-dimethyl-8-ribityllumazine synthase (COG0054; EC 2.5.1.78): FPZ52_RS03625 (WP_146363799.1, 181 aa)
  (2S)-2-hydroxy-3-oxobutyl phosphate + 5-amino-6-(D-ribitylamino)uracil = 6,7-dimethyl-8-(1-D-ribityl)lumazine + phosphate + 2 H2O + H(+)
- RibC, Riboflavin synthase (COG0307; EC 2.5.1.9): FPZ52_RS03610 (WP_146363793.1, 207 aa)
  2 6,7-dimethyl-8-(1-D-ribityl)lumazine + H(+) = 5-amino-6-(D-ribitylamino)uracil + riboflavin
- RibF1, FAD synthase (COG0196; EC 2.7.7.2): FPZ52_RS01610 (WP_146363075.1, 309 aa)
  FMN + ATP + H(+) = FAD + diphosphate
Not found in this genome: gch3 (COG2429), RibCA (COG1731), RifK (COG1339), RibL (COG0615)
